One subsystem of Path2Models BMID000000140487, a genome-scale metabolic model of Chlamydomonas reinhardtii: 3 reactions and 3 genes.
The model assigns no subsystems; reactions are grouped by the KEGG pathway of their KEGG reaction, so a group may be only a fragment of its pathway. Arrows are two-way because the pipeline did not curate directions.

- CoA + acetoacetyl-CoA(4-) <-> 2 acetyl-CoA(4-) in the intracellular. Acetyl-CoA:acetyl-CoA C-acetyltransferase (EC 2.3.1.16, 2.3.1.9), encoded by CHLRE_02g146050v5.
- H(+) + CoA + (3S)-3-hydroxy-3-methylglutaryl-CoA(5-) <-> acetoacetyl-CoA(4-) + H2O + acetyl-CoA(4-) in the intracellular. acetyl-CoA:acetoacetyl-CoA C-acetyltransferase (thioester-hydrolysing, carboxymethyl-forming) (EC 2.3.3.10, 4.1.3.5), encoded by CHLRE_16g678850v5.
- acetoacetate + acetyl-CoA(4-) <-> (3S)-3-hydroxy-3-methylglutaryl-CoA(5-) in the intracellular. (S)-3-hydroxy-3-methylglutaryl-CoA acetoacetate-lyase (acetyl-CoA-forming) (EC 4.1.3.4), encoded by CHLRE_12g485550v5.

Subsystem: Synthesis and degradation of ketone bodies